Organism: Aminobacter aminovorans KCTC 2477, genome GCF_001605015.1 (Alphaproteobacteria); 22 of 26 orthologous groups of one pathway present.

- AlaS, Alanyl-tRNA synthetase (COG0013; EC 6.1.1.7): AA2016_RS19570 (WP_067966656.1, 886 aa)
  tRNA(Ala) + L-alanine + ATP = L-alanyl-tRNA(Ala) + AMP + diphosphate
- ArgS, Arginyl-tRNA synthetase (COG0018; EC 6.1.1.19): AA2016_RS16590 (WP_067961610.1, 585 aa)
  tRNA(Arg) + L-arginine + ATP = L-arginyl-tRNA(Arg) + AMP + diphosphate
- AspS, Aspartyl-tRNA synthetase (COG0173; EC 6.1.1.12): AA2016_RS20295 (WP_067963025.1, 596 aa)
  tRNA(Asp) + L-aspartate + ATP = L-aspartyl-tRNA(Asp) + AMP + diphosphate
- CysS, Cysteinyl-tRNA synthetase (COG0215; EC 6.1.1.16): AA2016_RS22790 (WP_067964138.1, 472 aa)
  tRNA(Cys) + L-cysteine + ATP = L-cysteinyl-tRNA(Cys) + AMP + diphosphate
- GatA, Asp-tRNAAsn/Glu-tRNAGln amidotransferase A subunit or related amidase (COG0154; EC 6.3.5.7): AA2016_RS00815 (WP_067954713.1, 489 aa), AA2016_RS01685 (WP_067955029.1, 456 aa), AA2016_RS10305 (WP_067958468.1, 399 aa), AA2016_RS13535 (WP_067966311.1, 433 aa), AA2016_RS19155 (WP_067962469.1, 521 aa), AA2016_RS30665 (WP_067968956.1, 453 aa), AA2016_RS31735 (WP_210301629.1, 541 aa), AA2016_RS32835 (WP_067970210.1, 478 aa)
  L-glutamyl-tRNA(Gln) + L-glutamine + ATP + H2O = L-glutaminyl-tRNA(Gln) + L-glutamate + ADP + phosphate + H(+)
- GatB, Asp-tRNAAsn/Glu-tRNAGln amidotransferase B subunit (COG0064): AA2016_RS16375 (WP_067966460.1, 500 aa)
- GatC, Asp-tRNAAsn/Glu-tRNAGln amidotransferase C subunit (COG0721): AA2016_RS19160 (WP_067962472.1, 95 aa)
- GlyS, Glycyl-tRNA synthetase beta subunit (COG0751; EC 6.1.1.14): AA2016_RS24305 (WP_067964644.1, 763 aa)
  tRNA(Gly) + glycine + ATP = glycyl-tRNA(Gly) + AMP + diphosphate
- GlyQ, Glycyl-tRNA synthetase alpha subunit (COG0752; EC 6.1.1.14): AA2016_RS24310 (WP_067964646.1, 314 aa)
  tRNA(Gly) + glycine + ATP = glycyl-tRNA(Gly) + AMP + diphosphate
- HisS, Histidyl-tRNA synthetase (COG0124; EC 6.1.1.21): AA2016_RS25670 (WP_067965137.1, 505 aa)
  tRNA(His) + L-histidine + ATP = L-histidyl-tRNA(His) + AMP + diphosphate + H(+)
- IleS, Isoleucyl-tRNA synthetase (COG0060; EC 6.1.1.5): AA2016_RS20975 (WP_067966770.1, 998 aa)
  tRNA(Ile) + L-isoleucine + ATP = L-isoleucyl-tRNA(Ile) + AMP + diphosphate
- LeuS, Leucyl-tRNA synthetase (COG0495; EC 6.1.1.4): AA2016_RS06340 (WP_067956535.1, 876 aa)
  tRNA(Leu) + L-leucine + ATP = L-leucyl-tRNA(Leu) + AMP + diphosphate
- LysS, Lysyl-tRNA synthetase (class I) (COG1384; EC 6.1.1.6): AA2016_RS26560 (WP_067965430.1, 549 aa)
  tRNA(Lys) + L-lysine + ATP = L-lysyl-tRNA(Lys) + AMP + diphosphate
- MetG, Methionyl-tRNA synthetase (COG0143; EC 6.1.1.10): AA2016_RS17620 (WP_067961934.1, 513 aa)
  tRNA(Met) + L-methionine + ATP = L-methionyl-tRNA(Met) + AMP + diphosphate
- PheS, Phenylalanyl-tRNA synthetase alpha subunit (COG0016; EC 6.1.1.20): AA2016_RS03720 (WP_067955709.1, 361 aa), AA2016_RS30685 (WP_067968962.1, 355 aa)
  tRNA(Phe) + L-phenylalanine + ATP = L-phenylalanyl-tRNA(Phe) + AMP + diphosphate + H(+)
- PheT, Phenylalanyl-tRNA synthetase beta subunit (COG0072; EC 6.1.1.20): AA2016_RS03710 (WP_067955706.1, 801 aa)
  tRNA(Phe) + L-phenylalanine + ATP = L-phenylalanyl-tRNA(Phe) + AMP + diphosphate + H(+)
- ProS, Prolyl-tRNA synthetase (COG0442; EC 6.1.1.15): AA2016_RS14655 (WP_067966358.1, 442 aa)
  tRNA(Pro) + L-proline + ATP = L-prolyl-tRNA(Pro) + AMP + diphosphate
- SerS, Seryl-tRNA synthetase (COG0172; EC 6.1.1.11): AA2016_RS16635 (WP_067961625.1, 434 aa)
  (1) tRNA(Ser) + L-serine + ATP = L-seryl-tRNA(Ser) + AMP + diphosphate + H(+). (2) tRNA(Sec) + L-serine + ATP = L-seryl-tRNA(Sec) + AMP + diphosphate + H(+)
- TrpS, Tryptophanyl-tRNA synthetase (COG0180; EC 6.1.1.2): AA2016_RS02715 (WP_067955400.1, 355 aa)
  tRNA(Trp) + L-tryptophan + ATP = L-tryptophyl-tRNA(Trp) + AMP + diphosphate + H(+)
- TyrS, Tyrosyl-tRNA synthetase (COG0162; EC 6.1.1.1): AA2016_RS19675 (WP_067962709.1, 417 aa)
  tRNA(Tyr) + L-tyrosine + ATP = L-tyrosyl-tRNA(Tyr) + AMP + diphosphate + H(+)
- ThrS, Threonyl-tRNA synthetase (COG0441; EC 6.1.1.3): AA2016_RS16925 (WP_067961724.1, 658 aa)
  tRNA(Thr) + L-threonine + ATP = L-threonyl-tRNA(Thr) + AMP + diphosphate + H(+)
- ValS, Valyl-tRNA synthetase (COG0525; EC 6.1.1.9): AA2016_RS16535 (WP_067961592.1, 927 aa)
  tRNA(Val) + L-valine + ATP = L-valyl-tRNA(Val) + AMP + diphosphate
Not found in this genome: AsnS (COG0017), GRS1 (COG0423), LysU (COG1190), SepRS (COG2024)

Pathway or system: Aminoacyl-tRNA synthetases.
